Xylan Metabolism in Tsukamurella pulmonis DSM 44142
Subsystem of EMBL GEMs Tsukamurella pulmonis DSM 44142, a genome-scale metabolic model of Tsukamurella pulmonis DSM 44142. It holds 4 reactions and 2 genes.
The model file names no subsystems; reactions are grouped by the subsystem or pathway that their identifiers have in BiGG, VMH, KEGG or MetaCyc, so a group may be only a fragment of its pathway.

reaction | equation | compartment | EC | gene rule | PMID
XYL2e: Xylanase (endo-acting) (extracellular) | H2O + Xylan (12 backbone units, 3 glcur side chain) => Xylan (4 backbone units, 1 glcur side chain) + Xylan (8 backbone units, 2 glcur side chain) | extracellular space | - | WP_082756246.1 | -
XYLe: Xylanase (endo-acting) (extracellular) | H2O + Xylan (8 backbone units, 2 glcur side chain) => 2 Xylan (4 backbone units, 1 glcur side chain) | extracellular space | - | WP_082756246.1 | -
XYLOS2: Exo-xylosidase | 2 H2O + Xylotriose <=> 3 D-Xylose | cytosol | - | WP_068565909.1 | -
XYLOS3: Exo-xylosidase | H2O + Xylobiose <=> 2 D-Xylose | cytosol | - | WP_068565909.1 | -

Genes: WP_082756246.1, WP_068565909.1